# Citrate cycle (TCA cycle) - Staphylococcus schleiferi 2317-03
KEGG pathway sscz00020
Organism: Staphylococcus schleiferi 2317-03 (Prokaryotes > Bacteria > Bacilli > Staphylococcus)
Projected from a reference pathway through KEGG orthologs, so not all of it need apply to this organism.
Class: Metabolism > Carbohydrate metabolism

The citrate cycle (TCA cycle, Krebs cycle) is an important aerobic pathway for the final steps of the oxidation of carbohydrates and fatty acids. The cycle starts with acetyl-CoA, the activated form of acetate, derived from glycolysis and pyruvate oxidation for carbohydrates and from beta oxidation of fatty acids. The two-carbon acetyl group in acetyl-CoA is transferred to the four-carbon compound of oxaloacetate to form the six-carbon compound of citrate. In a series of reactions two carbons in citrate are oxidized to CO2 and the reaction pathway supplies NADH for use in the oxidative phosphorylation and other metabolic processes. The pathway also supplies important precursor metabolites including 2-oxoglutarate. At the end of the cycle the remaining four-carbon part is transformed back to oxaloacetate. According to the genome sequence data, many organisms seem to lack genes for the full cycle, but contain genes for specific segments.

Citrate cycle (TCA cycle, Krebs cycle) (module M00009, complete in this genome):
Step 1: Acetyl-CoA + Oxaloacetate <=> Citrate. Citrate + CoA <=> Acetyl-CoA + H2O + Oxaloacetate (R00351, EC 2.3.3.5). Catalysed by 2-methylcitrate synthase: RN70_05540.
Step 2: Citrate <=> Isocitrate. Citrate <=> cis-Aconitate + H2O (R01325, EC 4.2.1.3). Catalysed by aconitate hydratase A / 2-methylisocitrate dehydratase: RN70_07345. Then: Isocitrate <=> cis-Aconitate + H2O (R01900, EC 4.2.1.3). Catalysed by aconitate hydratase A / 2-methylisocitrate dehydratase: RN70_07345. Alternatively: Citrate <=> Isocitrate (R01324, EC 4.2.1.3). Catalysed by aconitate hydratase A / 2-methylisocitrate dehydratase: RN70_07345.
Step 3: Isocitrate => 2-Oxoglutarate. Isocitrate + NADP+ <=> Oxalosuccinate + NADPH + H+ (R01899, EC 1.1.1.42). Catalysed by isocitrate dehydrogenase: RN70_05545. Then: Oxalosuccinate <=> 2-Oxoglutarate + CO2 (R00268, EC 1.1.1.42). Catalysed by isocitrate dehydrogenase: RN70_05545. Alternatively: Isocitrate + NADP+ <=> 2-Oxoglutarate + CO2 + NADPH + H+ (R00267, EC 1.1.1.42). Catalysed by isocitrate dehydrogenase: RN70_05545.
Step 4: 2-Oxoglutarate + Enzyme N6-(lipoyl)lysine => [Dihydrolipoyllysine-residue succinyltransferase] S-succinyldihydrolipoyllysine. 2-Oxoglutarate + Thiamin diphosphate <=> 3-Carboxy-1-hydroxypropyl-ThPP + CO2 (R00621, EC 1.2.4.2). Catalysed by 2-oxoglutarate dehydrogenase E1 component: RN70_06790. Then: 3-Carboxy-1-hydroxypropyl-ThPP + Enzyme N6-(lipoyl)lysine <=> [Dihydrolipoyllysine-residue succinyltransferase] S-succinyldihydrolipoyllysine + Thiamin diphosphate (R03316, EC 1.2.4.2). Catalysed by 2-oxoglutarate dehydrogenase E1 component: RN70_06790. Alternatively: 2-Oxoglutarate + Enzyme N6-(lipoyl)lysine <=> [Dihydrolipoyllysine-residue succinyltransferase] S-succinyldihydrolipoyllysine + CO2 (R01700, EC 1.2.4.2). Catalysed by 2-oxoglutarate dehydrogenase E1 component: RN70_06790.
Step 5: [Dihydrolipoyllysine-residue succinyltransferase] S-succinyldihydrolipoyllysine <=> Succinyl-CoA + Enzyme N6-(dihydrolipoyl)lysine. Succinyl-CoA + Enzyme N6-(dihydrolipoyl)lysine <=> CoA + [Dihydrolipoyllysine-residue succinyltransferase] S-succinyldihydrolipoyllysine (R02570, EC 2.3.1.61). Catalysed by 2-oxoglutarate dehydrogenase E2 component (dihydrolipoamide succinyltransferase): RN70_06795.
Step 6: Enzyme N6-(dihydrolipoyl)lysine <=> Enzyme N6-(lipoyl)lysine. Enzyme N6-(dihydrolipoyl)lysine + NAD+ <=> Enzyme N6-(lipoyl)lysine + NADH + H+ (R07618, EC 1.8.1.4). Catalysed by dihydrolipoyl dehydrogenase: RN70_06380, RN70_08725.
- Alternative to steps 4-5: 2-Oxoglutarate <=> Succinyl-CoA. 2 Reduced ferredoxin + Succinyl-CoA + CO2 + 2 H+ <=> 2 Oxidized ferredoxin + 2-Oxoglutarate + CoA (R01197, EC 1.2.7.11, 1.2.7.3). Catalysed by 2-oxoglutarate/2-oxoacid ferredoxin oxidoreductase subunit alpha: RN70_07780; 2-oxoglutarate/2-oxoacid ferredoxin oxidoreductase subunit beta: RN70_07775.
Step 7: Succinyl-CoA <=> Succinate. ATP + Succinate + CoA <=> ADP + Orthophosphate + Succinyl-CoA (R00405, EC 6.2.1.5). Catalysed by succinyl-CoA synthetase alpha subunit: RN70_08065; succinyl-CoA synthetase beta subunit: sucC (RN70_08070).
Step 8: Succinate <=> Fumarate. Quinone + Succinate <=> Hydroquinone + Fumarate (R02164, EC 1.3.5.1). Catalysed by succinate dehydrogenase flavoprotein subunit: sdhA (RN70_08505); succinate dehydrogenase iron-sulfur subunit: sdhB (RN70_08500); succinate dehydrogenase cytochrome b subunit: RN70_08510.
Step 9: Fumarate <=> (S)-Malate. (S)-Malate <=> Fumarate + H2O (R01082, EC 4.2.1.2). Catalysed by fumarate hydratase, class II: RN70_04825.
Step 10: (S)-Malate => Oxaloacetate. (S)-Malate + NAD+ <=> Oxaloacetate + NADH + H+ (R00342, EC 1.1.1.37). Catalysed by malate dehydrogenase: RN70_10535. Alternatively: (S)-Malate + Quinone <=> Oxaloacetate + Hydroquinone (R00361, EC 1.1.5.4). Catalysed by malate dehydrogenase (quinone): RN70_01535, RN70_02660.

Pyruvate oxidation, pyruvate => acetyl-CoA (module M00307, complete in this genome):
Step 1: Pyruvate + Thiamin diphosphate => 2-(alpha-Hydroxyethyl)thiamine diphosphate. Pyruvate + Thiamin diphosphate <=> 2-(alpha-Hydroxyethyl)thiamine diphosphate + CO2 (R00014, EC 1.2.4.1). Catalysed by pyruvate dehydrogenase E1 component subunit alpha: RN70_08740; pyruvate dehydrogenase E1 component subunit beta: RN70_08735.
Step 2: 2-(alpha-Hydroxyethyl)thiamine diphosphate + Enzyme N6-(lipoyl)lysine <=> [Dihydrolipoyllysine-residue acetyltransferase] S-acetyldihydrolipoyllysine + Thiamin diphosphate (R03270, EC 1.2.4.1). Catalysed by pyruvate dehydrogenase E1 component subunit alpha: RN70_08740; pyruvate dehydrogenase E1 component subunit beta: RN70_08735.
Step 3: [Dihydrolipoyllysine-residue acetyltransferase] S-acetyldihydrolipoyllysine <=> Acetyl-CoA + Enzyme N6-(dihydrolipoyl)lysine. Acetyl-CoA + Enzyme N6-(dihydrolipoyl)lysine <=> CoA + [Dihydrolipoyllysine-residue acetyltransferase] S-acetyldihydrolipoyllysine (R02569, EC 2.3.1.12). Catalysed by pyruvate dehydrogenase E2 component (dihydrolipoyllysine-residue acetyltransferase): RN70_08730.
- Alternative to steps 1-3: Pyruvate => Acetyl-CoA. Pyruvate + CoA + NAD+ <=> Acetyl-CoA + CO2 + NADH + H+ (R00209, EC 1.2.1.104). Catalysed by pyruvate dehydrogenase E1 component subunit alpha: RN70_08740; pyruvate dehydrogenase E1 component subunit beta: RN70_08735; dihydrolipoyl dehydrogenase: RN70_06380, RN70_08725; pyruvate dehydrogenase E2 component (dihydrolipoyllysine-residue acetyltransferase): RN70_08730. Alternatively: 2 Reduced ferredoxin + Acetyl-CoA + CO2 + 2 H+ <=> 2 Oxidized ferredoxin + Pyruvate + CoA (R01196, EC 1.2.7.11). Catalysed by 2-oxoglutarate/2-oxoacid ferredoxin oxidoreductase subunit alpha: RN70_07780; 2-oxoglutarate/2-oxoacid ferredoxin oxidoreductase subunit beta: RN70_07775.
Step 4: Enzyme N6-(dihydrolipoyl)lysine <=> Enzyme N6-(lipoyl)lysine. Reaction R07618 (RN70_06380, RN70_08725), as in step 6 of module M00009.

Further reactions:
- Oxaloacetate => Phosphoenolpyruvate. ATP + Oxaloacetate <=> ADP + Phosphoenolpyruvate + CO2 (R00341, EC 4.1.1.49). Catalysed by phosphoenolpyruvate carboxykinase (ATP): RN70_05100.
- Pyruvate => Oxaloacetate. ATP + Pyruvate + HCO3- <=> ADP + Orthophosphate + Oxaloacetate (R00344, EC 6.4.1.1). Catalysed by pyruvate carboxylase: RN70_08635.

Modules complete in this genome:
- Citrate cycle, first carbon oxidation, oxaloacetate => 2-oxoglutarate (M00010)
- Citrate cycle, second carbon oxidation, 2-oxoglutarate => oxaloacetate (M00011)
- Gluconeogenesis, oxaloacetate => fructose-6P (M00003)
- Citrate cycle (TCA cycle, Krebs cycle) (M00009)
- Pyruvate oxidation, pyruvate => acetyl-CoA (M00307)
